Organism: Streptomyces griseofuscus. Proteins placed by automatic annotation (unreviewed entries).

Member: 2-phospho-L-lactate transferase (EC 2.7.8.28). Genes: fbiA (CQW44_33715, A0A1X4GQA0)
  enolpyruvoyl-2-diphospho-5'-guanosine + 7,8-didemethyl-8-hydroxy-5-deazariboflavin = dehydro coenzyme F420-0 + GMP + H(+) [RHEA:27510]
Member: phosphoenolpyruvate guanylyltransferase (EC 2.7.7.105). Genes: cofC (CQW44_28035, A0A3R8Q740)
  phosphoenolpyruvate + GTP + H(+) = enolpyruvoyl-2-diphospho-5'-guanosine + diphosphate [RHEA:30519]
Member: coenzyme F420-1:gamma-L-glutamate ligase (EC 6.3.2.34); coenzyme F420-0:L-glutamate ligase (EC 6.3.2.31); dehydro coenzyme F420 reductase (EC 1.3.8.17). Genes: fbiB (CQW44_33720, A0A426RX61)
  oxidized coenzyme F420-1 + GTP + L-glutamate = oxidized coenzyme F420-2 + GDP + phosphate + H(+) [RHEA:30523]
  oxidized coenzyme F420-0 + GTP + L-glutamate = oxidized coenzyme F420-1 + GDP + phosphate + H(+) [RHEA:30555]
  oxidized coenzyme F420-0 + FMN + H(+) = dehydro coenzyme F420-0 + FMNH2 [RHEA:60360]

Pathway: coenzyme F420 biosynthesis (cofactor biosynthesis) in Streptomyces griseofuscus.
